CTP biosynthesis via salvage pathway in Salimicrobium jeotgali

Class: Pyrimidine metabolism. Proteins placed by automatic annotation (unreviewed entries).

Sub-pathway: CTP from cytidine
Step 1 of 3: uridine/cytidine kinase (EC 2.7.1.48). Genes: udk (MJ3_04559, K2GPB3)
  uridine + ATP = UMP + ADP + H(+) [RHEA:16825]
  cytidine + ATP = CMP + ADP + H(+) [RHEA:24674]
